Minicystis-rosea (paromita98/RECONSTRUCTION-OF-GENOME-SCALE-METABOLIC-MODEL): geraniol and geranial biosynthesis
Organism: Minicystis rosea
4 reactions and 1 gene.

- NADP + Geraniol <=> H+ + NADPH + Geranial in the cytosol. geraniol:NADP+ oxidoreductase (EC 1.1.1.183), encoded by NZ_CP016211_1_13302385_13303479.
- NADP + Nerol <=> H+ + NADPH + Neral in the cytosol. rxn07872 (EC 1.1.1.183), encoded by NZ_CP016211_1_13302385_13303479.
- NADP + beta-Citronellol <=> H+ + NADPH + (R)-(+)-Citronellal in the cytosol. rxn07873 (EC 1.1.1.183), encoded by NZ_CP016211_1_13302385_13303479.
- NADP + (-)-Citronellol <=> H+ + NADPH + (S)-(-)-Citronellal in the cytosol. rxn07874 (EC 1.1.1.183), encoded by NZ_CP016211_1_13302385_13303479.